Receptor: celsr2
Organism: Danio rerio

Ligands in cell-cell communication lists:
- celsr2: listed by ConnectomeDB2025; inferred from the human pair; PMID 17618280